UMP biosynthesis via salvage pathway in Devosia marina

Class: Pyrimidine metabolism. Proteins placed by automatic annotation (unreviewed entries).

Sub-pathway: UMP from uracil
Step 1 of 1: uracil phosphoribosyltransferase (EC 2.4.2.9). Genes: upp (GO014_17175, A0A7X3FU11)
  UMP + diphosphate = 5-phospho-alpha-D-ribose 1-diphosphate + uracil [RHEA:13017]
